NAD biosynthesis in Microbacteriaceae bacterium SG E 30 P1

Genome GCA_020535405.1 (Actinomycetota); 8 of 9 orthologous groups present.

- NadB, Aspartate oxidase (COG0029; EC 1.4.3.16): LH407_13595 (UDF13176.1, 518 aa)
  L-aspartate + O2 = iminosuccinate + H2O2
- NadA, Quinolinate synthase (COG0379; EC 2.5.1.72): LH407_13590 (UDF13175.1, 420 aa)
  iminosuccinate + dihydroxyacetone phosphate = quinolinate + phosphate + 2 H2O + H(+)
- NadC, Nicotinate-nucleotide pyrophosphorylase (COG0157; EC 2.4.2.19): LH407_13600 (UDF13177.1, 284 aa)
  nicotinate beta-D-ribonucleotide + CO2 + diphosphate = quinolinate + 5-phospho-alpha-D-ribose 1-diphosphate + 2 H(+)
- PncB, Nicotinate phosphoribosyltransferase (COG1488; EC 6.3.4.21): LH407_02830 (UDF13806.1, 429 aa)
  5-phospho-alpha-D-ribose 1-diphosphate + nicotinate + ATP + H2O = nicotinate beta-D-ribonucleotide + ADP + phosphate + diphosphate
- NadD, Nicotinate mononucleotide adenylyltransferase (COG1057; EC 2.7.7.18): LH407_13170 (UDF13094.1, 200 aa)
  nicotinate beta-D-ribonucleotide + ATP + H(+) = deamido-NAD(+) + diphosphate
- NadE, NAD+ synthase (COG0171; EC 6.3.1.5): LH407_02915 (UDF13823.1, 274 aa)
  deamido-NAD(+) + NH4(+) + ATP = AMP + diphosphate + NAD(+) + H(+)
- PncC, Nicotinamide mononucleotide deamidase (COG1546; EC 3.5.1.42): LH407_01675 (UDF13588.1, 158 aa), LH407_06160 (UDF14442.1, 154 aa)
  beta-nicotinamide D-ribonucleotide + H2O = nicotinate beta-D-ribonucleotide + NH4(+)
- NadR3, Ribosylnicotinamide kinase (COG3172; EC 2.7.1.22): LH407_06890 (UDF14582.1, 359 aa)
  beta-nicotinamide D-riboside + ATP = beta-nicotinamide D-ribonucleotide + ADP + H(+)
Not found in this genome: NadR (COG1056)
